# Protein biosynthesis > ribosome biogenesis > rRNA biosynthesis > post-transcriptional rRNA modification > methylation > C/D small nucleolar ribonucleoprotein (snoRNP) rRNA methylation complex > auxiliary assembly component NUFIP

Organism: Pisum sativum
Source: MapMan bin assignment (PLAZA 5.0)

Genes assigned to this bin (2):
- Psat0s1639g0200
- Psat2g067120

Identifier: 17.1.1.2.1.5.5
Parent bin: Protein biosynthesis > ribosome biogenesis > rRNA biosynthesis > post-transcriptional rRNA modification > methylation > C/D small nucleolar ribonucleoprotein (snoRNP) rRNA methylation complex
